Phosphatidylinositol signaling system in Eremothecium sinecaudum (part 1 of 2)
Subsystem of ecModel_batch_curated (Yeast-Species-GEMs, ec_Eremothecium_sinecaudum_GEM), a genome-scale metabolic model of Eremothecium sinecaudum. It holds 226 reactions and 20 genes.

- 1D-myo-inositol 1-phosphate + H2O → myo-inositol + phosphate in the cytoplasm. myo-inositol 1-phosphatase (EC 3.1.3.25), encoded by INM1.
- 1-phosphatidyl-1D-myo-inositol (1-16:0, 2-16:1) + ATP → H+ + ADP + 1-phosphatidyl-1D-myo-inositol 4-phosphate (1-16:0, 2-16:1) in the vacuolar membrane. phosphatidylinositol 4-kinase (1-16:0, 2-16:1), vacuolar membrane (EC 2.7.1.67), encoded by LSB6.
- ATP + 1-phosphatidyl-1D-myo-inositol (1-16:1, 2-16:1) → H+ + ADP + 1-phosphatidyl-1D-myo-inositol 4-phosphate (1-16:1, 2-16:1) in the vacuolar membrane. phosphatidylinositol 4-kinase (1-16:1, 2-16:1), vacuolar membrane (EC 2.7.1.67), encoded by LSB6.
- ATP + 1-phosphatidyl-1D-myo-inositol (1-18:0, 2-16:1) → H+ + ADP + 1-phosphatidyl-1D-myo-inositol 4-phosphate (1-18:0, 2-16:1) in the vacuolar membrane. phosphatidylinositol 4-kinase (1-18:0, 2-16:1), vacuolar membrane (EC 2.7.1.67), encoded by LSB6.
- ATP + 1-phosphatidyl-1D-myo-inositol (1-18:1, 2-16:1) → H+ + ADP + 1-phosphatidyl-1D-myo-inositol 4-phosphate (1-18:1, 2-16:1) in the vacuolar membrane. phosphatidylinositol 4-kinase (1-18:1, 2-16:1), vacuolar membrane (EC 2.7.1.67), encoded by LSB6.
- ATP + 1-phosphatidyl-1D-myo-inositol (1-16:0, 2-18:1) → H+ + ADP + 1-phosphatidyl-1D-myo-inositol 4-phosphate (1-16:0, 2-18:1) in the vacuolar membrane. phosphatidylinositol 4-kinase (1-16:0, 2-18:1), vacuolar membrane (EC 2.7.1.67), encoded by LSB6.
- ATP + 1-phosphatidyl-1D-myo-inositol (1-16:1, 2-18:1) → H+ + ADP + 1-phosphatidyl-1D-myo-inositol 4-phosphate (1-16:1, 2-18:1) in the vacuolar membrane. phosphatidylinositol 4-kinase (1-16:1, 2-18:1), vacuolar membrane (EC 2.7.1.67), encoded by LSB6.
- ATP + 1-phosphatidyl-1D-myo-inositol (1-18:0, 2-18:1) → H+ + ADP + 1-phosphatidyl-1D-myo-inositol 4-phosphate (1-18:0, 2-18:1) in the vacuolar membrane. phosphatidylinositol 4-kinase (1-18:0, 2-18:1), vacuolar membrane (EC 2.7.1.67), encoded by LSB6.
- ATP + 1-phosphatidyl-1D-myo-inositol (1-18:1, 2-18:1) → H+ + ADP + 1-phosphatidyl-1D-myo-inositol 4-phosphate (1-18:1, 2-18:1) in the vacuolar membrane. phosphatidylinositol 4-kinase (1-18:1, 2-18:1), vacuolar membrane (EC 2.7.1.67), encoded by LSB6.
- ATP + 1-phosphatidyl-1D-myo-inositol (1-16:0, 2-16:1) → ADP + H+ + 1-phosphatidyl-1D-myo-inositol 4-phosphate (1-16:0, 2-16:1) in the nucleus. phosphatidylinositol 4-kinase (1-16:0, 2-16:1), nucleus (EC 2.7.1.67), encoded by PIK1.
- ATP + 1-phosphatidyl-1D-myo-inositol 4-phosphate (1-16:0, 2-16:1) → ADP + H+ + 1-phosphatidyl-1D-myo-inositol 4,5-bisphosphate (1-16:0, 2-16:1) in the nucleus. PI 4-P 5-kinase (1-16:0, 2-16:1), nucleus (EC 2.7.1.68), encoded by MSS4.
- H2O [nucleus] + 1-phosphatidyl-1D-myo-inositol 4,5-bisphosphate (1-16:0, 2-16:1) [nucleus] + 3.2023e-07 prot_A0A0X8HRL3 [cytoplasm] → 1D-myo-inositol 1,4,5-trisphosphate [nucleus] + H+ [nucleus] + diglyceride (1-16:0, 2-16:1) [nucleus]. PI 4,5-P2 phospholipase C (1-16:0, 2-16:1), nucleus (No1), encoded by PLC1.
- ATP + 1-phosphatidyl-1D-myo-inositol (1-16:1, 2-16:1) → ADP + H+ + 1-phosphatidyl-1D-myo-inositol 4-phosphate (1-16:1, 2-16:1) in the nucleus. phosphatidylinositol 4-kinase (1-16:1, 2-16:1), nucleus (EC 2.7.1.67), encoded by PIK1.
- ATP + 1-phosphatidyl-1D-myo-inositol 4-phosphate (1-16:1, 2-16:1) → ADP + H+ + 1-phosphatidyl-1D-myo-inositol 4,5-bisphosphate (1-16:1, 2-16:1) in the nucleus. PI 4-P 5-kinase (1-16:1, 2-16:1), nucleus (EC 2.7.1.68), encoded by MSS4.
- H2O [nucleus] + 1-phosphatidyl-1D-myo-inositol 4,5-bisphosphate (1-16:1, 2-16:1) [nucleus] + 3.2023e-07 prot_A0A0X8HRL3 [cytoplasm] → 1D-myo-inositol 1,4,5-trisphosphate [nucleus] + H+ [nucleus] + diglyceride (1-16:1, 2-16:1) [nucleus]. PI 4,5-P2 phospholipase C (1-16:1, 2-16:1), nucleus (No1), encoded by PLC1.
- ATP + 1-phosphatidyl-1D-myo-inositol (1-18:0, 2-16:1) → ADP + H+ + 1-phosphatidyl-1D-myo-inositol 4-phosphate (1-18:0, 2-16:1) in the nucleus. phosphatidylinositol 4-kinase (1-18:0, 2-16:1), nucleus (EC 2.7.1.67), encoded by PIK1.
- ATP + 1-phosphatidyl-1D-myo-inositol 4-phosphate (1-18:0, 2-16:1) → ADP + H+ + 1-phosphatidyl-1D-myo-inositol 4,5-bisphosphate (1-18:0, 2-16:1) in the nucleus. PI 4-P 5-kinase (1-18:0, 2-16:1), nucleus (EC 2.7.1.68), encoded by MSS4.
- H2O [nucleus] + 1-phosphatidyl-1D-myo-inositol 4,5-bisphosphate (1-18:0, 2-16:1) [nucleus] + 3.2023e-07 prot_A0A0X8HRL3 [cytoplasm] → 1D-myo-inositol 1,4,5-trisphosphate [nucleus] + H+ [nucleus] + diglyceride (1-18:0, 2-16:1) [nucleus]. PI 4,5-P2 phospholipase C (1-18:0, 2-16:1), nucleus (No1), encoded by PLC1.
- ATP + 1-phosphatidyl-1D-myo-inositol (1-18:1, 2-16:1) → ADP + H+ + 1-phosphatidyl-1D-myo-inositol 4-phosphate (1-18:1, 2-16:1) in the nucleus. phosphatidylinositol 4-kinase (1-18:1, 2-16:1), nucleus (EC 2.7.1.67), encoded by PIK1.
- ATP + 1-phosphatidyl-1D-myo-inositol 4-phosphate (1-18:1, 2-16:1) → ADP + H+ + 1-phosphatidyl-1D-myo-inositol 4,5-bisphosphate (1-18:1, 2-16:1) in the nucleus. PI 4-P 5-kinase (1-18:1, 2-16:1), nucleus (EC 2.7.1.68), encoded by MSS4.
- H2O [nucleus] + 1-phosphatidyl-1D-myo-inositol 4,5-bisphosphate (1-18:1, 2-16:1) [nucleus] + 3.2023e-07 prot_A0A0X8HRL3 [cytoplasm] → 1D-myo-inositol 1,4,5-trisphosphate [nucleus] + H+ [nucleus] + diglyceride (1-18:1, 2-16:1) [nucleus]. PI 4,5-P2 phospholipase C (1-18:1, 2-16:1), nucleus (No1), encoded by PLC1.
- ATP + 1-phosphatidyl-1D-myo-inositol (1-16:0, 2-18:1) → ADP + H+ + 1-phosphatidyl-1D-myo-inositol 4-phosphate (1-16:0, 2-18:1) in the nucleus. phosphatidylinositol 4-kinase (1-16:0, 2-18:1), nucleus (EC 2.7.1.67), encoded by PIK1.
- ATP + 1-phosphatidyl-1D-myo-inositol 4-phosphate (1-16:0, 2-18:1) → ADP + H+ + 1-phosphatidyl-1D-myo-inositol 4,5-bisphosphate (1-16:0, 2-18:1) in the nucleus. PI 4-P 5-kinase (1-16:0, 2-18:1), nucleus (EC 2.7.1.68), encoded by MSS4.
- H2O [nucleus] + 1-phosphatidyl-1D-myo-inositol 4,5-bisphosphate (1-16:0, 2-18:1) [nucleus] + 3.2023e-07 prot_A0A0X8HRL3 [cytoplasm] → 1D-myo-inositol 1,4,5-trisphosphate [nucleus] + H+ [nucleus] + diglyceride (1-16:0, 2-18:1) [nucleus]. PI 4,5-P2 phospholipase C (1-16:0, 2-18:1), nucleus (No1), encoded by PLC1.
- ATP + 1-phosphatidyl-1D-myo-inositol (1-16:1, 2-18:1) → ADP + H+ + 1-phosphatidyl-1D-myo-inositol 4-phosphate (1-16:1, 2-18:1) in the nucleus. phosphatidylinositol 4-kinase (1-16:1, 2-18:1), nucleus (EC 2.7.1.67), encoded by PIK1.
- ATP + 1-phosphatidyl-1D-myo-inositol 4-phosphate (1-16:1, 2-18:1) → ADP + H+ + 1-phosphatidyl-1D-myo-inositol 4,5-bisphosphate (1-16:1, 2-18:1) in the nucleus. PI 4-P 5-kinase (1-16:1, 2-18:1), nucleus (EC 2.7.1.68), encoded by MSS4.
- H2O [nucleus] + 1-phosphatidyl-1D-myo-inositol 4,5-bisphosphate (1-16:1, 2-18:1) [nucleus] + 3.2023e-07 prot_A0A0X8HRL3 [cytoplasm] → 1D-myo-inositol 1,4,5-trisphosphate [nucleus] + H+ [nucleus] + diglyceride (1-16:1, 2-18:1) [nucleus]. PI 4,5-P2 phospholipase C (1-16:1, 2-18:1), nucleus (No1), encoded by PLC1.
- ATP + 1-phosphatidyl-1D-myo-inositol (1-18:0, 2-18:1) → ADP + H+ + 1-phosphatidyl-1D-myo-inositol 4-phosphate (1-18:0, 2-18:1) in the nucleus. phosphatidylinositol 4-kinase (1-18:0, 2-18:1), nucleus (EC 2.7.1.67), encoded by PIK1.
- ATP + 1-phosphatidyl-1D-myo-inositol 4-phosphate (1-18:0, 2-18:1) → ADP + H+ + 1-phosphatidyl-1D-myo-inositol 4,5-bisphosphate (1-18:0, 2-18:1) in the nucleus. PI 4-P 5-kinase (1-18:0, 2-18:1), nucleus (EC 2.7.1.68), encoded by MSS4.
- H2O [nucleus] + 1-phosphatidyl-1D-myo-inositol 4,5-bisphosphate (1-18:0, 2-18:1) [nucleus] + 3.2023e-07 prot_A0A0X8HRL3 [cytoplasm] → 1D-myo-inositol 1,4,5-trisphosphate [nucleus] + H+ [nucleus] + diglyceride (1-18:0, 2-18:1) [nucleus]. PI 4,5-P2 phospholipase C (1-18:0, 2-18:1), nucleus (No1), encoded by PLC1.
- ATP + 1-phosphatidyl-1D-myo-inositol (1-18:1, 2-18:1) → ADP + H+ + 1-phosphatidyl-1D-myo-inositol 4-phosphate (1-18:1, 2-18:1) in the nucleus. phosphatidylinositol 4-kinase (1-18:1, 2-18:1), nucleus (EC 2.7.1.67), encoded by PIK1.
- ATP + 1-phosphatidyl-1D-myo-inositol 4-phosphate (1-18:1, 2-18:1) → ADP + H+ + 1-phosphatidyl-1D-myo-inositol 4,5-bisphosphate (1-18:1, 2-18:1) in the nucleus. PI 4-P 5-kinase (1-18:1, 2-18:1), nucleus (EC 2.7.1.68), encoded by MSS4.
- H2O [nucleus] + 1-phosphatidyl-1D-myo-inositol 4,5-bisphosphate (1-18:1, 2-18:1) [nucleus] + 3.2023e-07 prot_A0A0X8HRL3 [cytoplasm] → 1D-myo-inositol 1,4,5-trisphosphate [nucleus] + H+ [nucleus] + diglyceride (1-18:1, 2-18:1) [nucleus]. PI 4,5-P2 phospholipase C (1-18:1, 2-18:1), nucleus (No1), encoded by PLC1.
- 1-phosphatidyl-1D-myo-inositol (1-16:0, 2-16:1) + ATP → H+ + ADP + 1-phosphatidyl-1D-myo-inositol 3-phosphate (1-16:0, 2-16:1) in the vacuolar membrane. phosphatidylinositol 3-kinase (1-16:0, 2-16:1), vacuolar membrane (EC 2.7.1.137, 2.7.11.1), encoded by VPS15 and VPS34.
- ATP + 1-phosphatidyl-1D-myo-inositol 3-phosphate (1-16:0, 2-16:1) → H+ + ADP + 1-phosphatidyl-1D-myo-inositol 3,5-bisphosphate (1-16:0, 2-16:1) in the vacuolar membrane. PI 3-P 5-kinase (1-16:0, 2-16:1), vacuolar membrane (EC 2.7.1.150), encoded by FAB1.
- ATP + 1-phosphatidyl-1D-myo-inositol (1-16:1, 2-16:1) → H+ + ADP + 1-phosphatidyl-1D-myo-inositol 3-phosphate (1-16:1, 2-16:1) in the vacuolar membrane. phosphatidylinositol 3-kinase (1-16:1, 2-16:1), vacuolar membrane (EC 2.7.1.137, 2.7.11.1), encoded by VPS15 and VPS34.
- ATP + 1-phosphatidyl-1D-myo-inositol 3-phosphate (1-16:1, 2-16:1) → H+ + ADP + 1-phosphatidyl-1D-myo-inositol 3,5-bisphosphate (1-16:1, 2-16:1) in the vacuolar membrane. PI 3-P 5-kinase (1-16:1, 2-16:1), vacuolar membrane (EC 2.7.1.150), encoded by FAB1.
- ATP + 1-phosphatidyl-1D-myo-inositol (1-18:0, 2-16:1) → H+ + ADP + 1-phosphatidyl-1D-myo-inositol 3-phosphate (1-18:0, 2-16:1) in the vacuolar membrane. phosphatidylinositol 3-kinase (1-18:0, 2-16:1), vacuolar membrane (EC 2.7.1.137, 2.7.11.1), encoded by VPS15 and VPS34.
- ATP + 1-phosphatidyl-1D-myo-inositol 3-phosphate (1-18:0, 2-16:1) → H+ + ADP + 1-phosphatidyl-1D-myo-inositol 3,5-bisphosphate (1-18:0, 2-16:1) in the vacuolar membrane. PI 3-P 5-kinase (1-18:0, 2-16:1), vacuolar membrane (EC 2.7.1.150), encoded by FAB1.
- ATP + 1-phosphatidyl-1D-myo-inositol (1-18:1, 2-16:1) → H+ + ADP + 1-phosphatidyl-1D-myo-inositol 3-phosphate (1-18:1, 2-16:1) in the vacuolar membrane. phosphatidylinositol 3-kinase (1-18:1, 2-16:1), vacuolar membrane (EC 2.7.1.137, 2.7.11.1), encoded by VPS15 and VPS34.
- ATP + 1-phosphatidyl-1D-myo-inositol 3-phosphate (1-18:1, 2-16:1) → H+ + ADP + 1-phosphatidyl-1D-myo-inositol 3,5-bisphosphate (1-18:1, 2-16:1) in the vacuolar membrane. PI 3-P 5-kinase (1-18:1, 2-16:1), vacuolar membrane (EC 2.7.1.150), encoded by FAB1.
- ATP + 1-phosphatidyl-1D-myo-inositol (1-16:0, 2-18:1) → H+ + ADP + 1-phosphatidyl-1D-myo-inositol 3-phosphate (1-16:0, 2-18:1) in the vacuolar membrane. phosphatidylinositol 3-kinase (1-16:0, 2-18:1), vacuolar membrane (EC 2.7.1.137, 2.7.11.1), encoded by VPS15 and VPS34.
- ATP + 1-phosphatidyl-1D-myo-inositol 3-phosphate (1-16:0, 2-18:1) → H+ + ADP + 1-phosphatidyl-1D-myo-inositol 3,5-bisphosphate (1-16:0, 2-18:1) in the vacuolar membrane. PI 3-P 5-kinase (1-16:0, 2-18:1), vacuolar membrane (EC 2.7.1.150), encoded by FAB1.
- ATP + 1-phosphatidyl-1D-myo-inositol (1-16:1, 2-18:1) → H+ + ADP + 1-phosphatidyl-1D-myo-inositol 3-phosphate (1-16:1, 2-18:1) in the vacuolar membrane. phosphatidylinositol 3-kinase (1-16:1, 2-18:1), vacuolar membrane (EC 2.7.1.137, 2.7.11.1), encoded by VPS15 and VPS34.
- ATP + 1-phosphatidyl-1D-myo-inositol 3-phosphate (1-16:1, 2-18:1) → H+ + ADP + 1-phosphatidyl-1D-myo-inositol 3,5-bisphosphate (1-16:1, 2-18:1) in the vacuolar membrane. PI 3-P 5-kinase (1-16:1, 2-18:1), vacuolar membrane (EC 2.7.1.150), encoded by FAB1.
- ATP + 1-phosphatidyl-1D-myo-inositol (1-18:0, 2-18:1) → H+ + ADP + 1-phosphatidyl-1D-myo-inositol 3-phosphate (1-18:0, 2-18:1) in the vacuolar membrane. phosphatidylinositol 3-kinase (1-18:0, 2-18:1), vacuolar membrane (EC 2.7.1.137, 2.7.11.1), encoded by VPS15 and VPS34.
- ATP + 1-phosphatidyl-1D-myo-inositol 3-phosphate (1-18:0, 2-18:1) → H+ + ADP + 1-phosphatidyl-1D-myo-inositol 3,5-bisphosphate (1-18:0, 2-18:1) in the vacuolar membrane. PI 3-P 5-kinase (1-18:0, 2-18:1), vacuolar membrane (EC 2.7.1.150), encoded by FAB1.
- ATP + 1-phosphatidyl-1D-myo-inositol (1-18:1, 2-18:1) → H+ + ADP + 1-phosphatidyl-1D-myo-inositol 3-phosphate (1-18:1, 2-18:1) in the vacuolar membrane. phosphatidylinositol 3-kinase (1-18:1, 2-18:1), vacuolar membrane (EC 2.7.1.137, 2.7.11.1), encoded by VPS15 and VPS34.
- ATP + 1-phosphatidyl-1D-myo-inositol 3-phosphate (1-18:1, 2-18:1) → H+ + ADP + 1-phosphatidyl-1D-myo-inositol 3,5-bisphosphate (1-18:1, 2-18:1) in the vacuolar membrane. PI 3-P 5-kinase (1-18:1, 2-18:1), vacuolar membrane (EC 2.7.1.150), encoded by FAB1.
- H2O + 1-phosphatidyl-1D-myo-inositol 3-phosphate (1-16:0, 2-16:1) → phosphate + 1-phosphatidyl-1D-myo-inositol (1-16:0, 2-16:1) in the endoplasmic reticulum membrane. PI 3-P phosphatase (1-16:0, 2-16:1), ER membrane (EC 3.1.3.-), encoded by SAC1.
- H2O + 1-phosphatidyl-1D-myo-inositol 3-phosphate (1-16:1, 2-16:1) → phosphate + 1-phosphatidyl-1D-myo-inositol (1-16:1, 2-16:1) in the endoplasmic reticulum membrane. PI 3-P phosphatase (1-16:1, 2-16:1), ER membrane (EC 3.1.3.-), encoded by SAC1.
- H2O + 1-phosphatidyl-1D-myo-inositol 3-phosphate (1-18:0, 2-16:1) → phosphate + 1-phosphatidyl-1D-myo-inositol (1-18:0, 2-16:1) in the endoplasmic reticulum membrane. PI 3-P phosphatase (1-18:0, 2-16:1), ER membrane (EC 3.1.3.-), encoded by SAC1.
- H2O + 1-phosphatidyl-1D-myo-inositol 3-phosphate (1-18:1, 2-16:1) → phosphate + 1-phosphatidyl-1D-myo-inositol (1-18:1, 2-16:1) in the endoplasmic reticulum membrane. PI 3-P phosphatase (1-18:1, 2-16:1), ER membrane (EC 3.1.3.-), encoded by SAC1.
- H2O + 1-phosphatidyl-1D-myo-inositol 3-phosphate (1-16:0, 2-18:1) → phosphate + 1-phosphatidyl-1D-myo-inositol (1-16:0, 2-18:1) in the endoplasmic reticulum membrane. PI 3-P phosphatase (1-16:0, 2-18:1), ER membrane (EC 3.1.3.-), encoded by SAC1.
- H2O + 1-phosphatidyl-1D-myo-inositol 3-phosphate (1-16:1, 2-18:1) → phosphate + 1-phosphatidyl-1D-myo-inositol (1-16:1, 2-18:1) in the endoplasmic reticulum membrane. PI 3-P phosphatase (1-16:1, 2-18:1), ER membrane (EC 3.1.3.-), encoded by SAC1.
- H2O + 1-phosphatidyl-1D-myo-inositol 3-phosphate (1-18:0, 2-18:1) → phosphate + 1-phosphatidyl-1D-myo-inositol (1-18:0, 2-18:1) in the endoplasmic reticulum membrane. PI 3-P phosphatase (1-18:0, 2-18:1), ER membrane (EC 3.1.3.-), encoded by SAC1.
- H2O + 1-phosphatidyl-1D-myo-inositol 3-phosphate (1-18:1, 2-18:1) → phosphate + 1-phosphatidyl-1D-myo-inositol (1-18:1, 2-18:1) in the endoplasmic reticulum membrane. PI 3-P phosphatase (1-18:1, 2-18:1), ER membrane (EC 3.1.3.-), encoded by SAC1.
- H2O + 1-phosphatidyl-1D-myo-inositol 3-phosphate (1-16:0, 2-16:1) → phosphate + 1-phosphatidyl-1D-myo-inositol (1-16:0, 2-16:1) in the Golgi membrane. PI 3-P phosphatase (1-16:0, 2-16:1), Golgi membrane (EC 3.1.3.-), encoded by SAC1.
- 1-phosphatidyl-1D-myo-inositol (1-16:0, 2-16:1) + ATP → H+ + ADP + 1-phosphatidyl-1D-myo-inositol 4-phosphate (1-16:0, 2-16:1) in the Golgi membrane. phosphatidylinositol 4-kinase (1-16:0, 2-16:1), Golgi membrane (EC 2.7.1.67), encoded by FRQ1 and PIK1.
- H2O + 1-phosphatidyl-1D-myo-inositol 4-phosphate (1-16:0, 2-16:1) → phosphate + 1-phosphatidyl-1D-myo-inositol (1-16:0, 2-16:1) in the Golgi membrane. PI 4-P phosphatase (1-16:0, 2-16:1), Golgi membrane (EC 3.1.3.-), encoded by SAC1.
- H2O + 1-phosphatidyl-1D-myo-inositol 3-phosphate (1-16:1, 2-16:1) → phosphate + 1-phosphatidyl-1D-myo-inositol (1-16:1, 2-16:1) in the Golgi membrane. PI 3-P phosphatase (1-16:1, 2-16:1), Golgi membrane (EC 3.1.3.-), encoded by SAC1.
- ATP + 1-phosphatidyl-1D-myo-inositol (1-16:1, 2-16:1) → H+ + ADP + 1-phosphatidyl-1D-myo-inositol 4-phosphate (1-16:1, 2-16:1) in the Golgi membrane. phosphatidylinositol 4-kinase (1-16:1, 2-16:1), Golgi membrane (EC 2.7.1.67), encoded by FRQ1 and PIK1.
- H2O + 1-phosphatidyl-1D-myo-inositol 4-phosphate (1-16:1, 2-16:1) → phosphate + 1-phosphatidyl-1D-myo-inositol (1-16:1, 2-16:1) in the Golgi membrane. PI 4-P phosphatase (1-16:1, 2-16:1), Golgi membrane (EC 3.1.3.-), encoded by SAC1.
- H2O + 1-phosphatidyl-1D-myo-inositol 3-phosphate (1-18:0, 2-16:1) → phosphate + 1-phosphatidyl-1D-myo-inositol (1-18:0, 2-16:1) in the Golgi membrane. PI 3-P phosphatase (1-18:0, 2-16:1), Golgi membrane (EC 3.1.3.-), encoded by SAC1.
- ATP + 1-phosphatidyl-1D-myo-inositol (1-18:0, 2-16:1) → H+ + ADP + 1-phosphatidyl-1D-myo-inositol 4-phosphate (1-18:0, 2-16:1) in the Golgi membrane. phosphatidylinositol 4-kinase (1-18:0, 2-16:1), Golgi membrane (EC 2.7.1.67), encoded by FRQ1 and PIK1.
- H2O + 1-phosphatidyl-1D-myo-inositol 4-phosphate (1-18:0, 2-16:1) → phosphate + 1-phosphatidyl-1D-myo-inositol (1-18:0, 2-16:1) in the Golgi membrane. PI 4-P phosphatase (1-18:0, 2-16:1), Golgi membrane (EC 3.1.3.-), encoded by SAC1.
- H2O + 1-phosphatidyl-1D-myo-inositol 3-phosphate (1-18:1, 2-16:1) → phosphate + 1-phosphatidyl-1D-myo-inositol (1-18:1, 2-16:1) in the Golgi membrane. PI 3-P phosphatase (1-18:1, 2-16:1), Golgi membrane (EC 3.1.3.-), encoded by SAC1.
- ATP + 1-phosphatidyl-1D-myo-inositol (1-18:1, 2-16:1) → H+ + ADP + 1-phosphatidyl-1D-myo-inositol 4-phosphate (1-18:1, 2-16:1) in the Golgi membrane. phosphatidylinositol 4-kinase (1-18:1, 2-16:1), Golgi membrane (EC 2.7.1.67), encoded by FRQ1 and PIK1.
- H2O + 1-phosphatidyl-1D-myo-inositol 4-phosphate (1-18:1, 2-16:1) → phosphate + 1-phosphatidyl-1D-myo-inositol (1-18:1, 2-16:1) in the Golgi membrane. PI 4-P phosphatase (1-18:1, 2-16:1), Golgi membrane (EC 3.1.3.-), encoded by SAC1.
- H2O + 1-phosphatidyl-1D-myo-inositol 3-phosphate (1-16:0, 2-18:1) → phosphate + 1-phosphatidyl-1D-myo-inositol (1-16:0, 2-18:1) in the Golgi membrane. PI 3-P phosphatase (1-16:0, 2-18:1), Golgi membrane (EC 3.1.3.-), encoded by SAC1.
- ATP + 1-phosphatidyl-1D-myo-inositol (1-16:0, 2-18:1) → H+ + ADP + 1-phosphatidyl-1D-myo-inositol 4-phosphate (1-16:0, 2-18:1) in the Golgi membrane. phosphatidylinositol 4-kinase (1-16:0, 2-18:1), Golgi membrane (EC 2.7.1.67), encoded by FRQ1 and PIK1.
- H2O + 1-phosphatidyl-1D-myo-inositol 4-phosphate (1-16:0, 2-18:1) → phosphate + 1-phosphatidyl-1D-myo-inositol (1-16:0, 2-18:1) in the Golgi membrane. PI 4-P phosphatase (1-16:0, 2-18:1), Golgi membrane (EC 3.1.3.-), encoded by SAC1.
- H2O + 1-phosphatidyl-1D-myo-inositol 3-phosphate (1-16:1, 2-18:1) → phosphate + 1-phosphatidyl-1D-myo-inositol (1-16:1, 2-18:1) in the Golgi membrane. PI 3-P phosphatase (1-16:1, 2-18:1), Golgi membrane (EC 3.1.3.-), encoded by SAC1.
- ATP + 1-phosphatidyl-1D-myo-inositol (1-16:1, 2-18:1) → H+ + ADP + 1-phosphatidyl-1D-myo-inositol 4-phosphate (1-16:1, 2-18:1) in the Golgi membrane. phosphatidylinositol 4-kinase (1-16:1, 2-18:1), Golgi membrane (EC 2.7.1.67), encoded by FRQ1 and PIK1.
- H2O + 1-phosphatidyl-1D-myo-inositol 4-phosphate (1-16:1, 2-18:1) → phosphate + 1-phosphatidyl-1D-myo-inositol (1-16:1, 2-18:1) in the Golgi membrane. PI 4-P phosphatase (1-16:1, 2-18:1), Golgi membrane (EC 3.1.3.-), encoded by SAC1.
- H2O + 1-phosphatidyl-1D-myo-inositol 3-phosphate (1-18:0, 2-18:1) → phosphate + 1-phosphatidyl-1D-myo-inositol (1-18:0, 2-18:1) in the Golgi membrane. PI 3-P phosphatase (1-18:0, 2-18:1), Golgi membrane (EC 3.1.3.-), encoded by SAC1.
- ATP + 1-phosphatidyl-1D-myo-inositol (1-18:0, 2-18:1) → H+ + ADP + 1-phosphatidyl-1D-myo-inositol 4-phosphate (1-18:0, 2-18:1) in the Golgi membrane. phosphatidylinositol 4-kinase (1-18:0, 2-18:1), Golgi membrane (EC 2.7.1.67), encoded by FRQ1 and PIK1.
- H2O + 1-phosphatidyl-1D-myo-inositol 4-phosphate (1-18:0, 2-18:1) → phosphate + 1-phosphatidyl-1D-myo-inositol (1-18:0, 2-18:1) in the Golgi membrane. PI 4-P phosphatase (1-18:0, 2-18:1), Golgi membrane (EC 3.1.3.-), encoded by SAC1.
- H2O + 1-phosphatidyl-1D-myo-inositol 3-phosphate (1-18:1, 2-18:1) → phosphate + 1-phosphatidyl-1D-myo-inositol (1-18:1, 2-18:1) in the Golgi membrane. PI 3-P phosphatase (1-18:1, 2-18:1), Golgi membrane (EC 3.1.3.-), encoded by SAC1.
- ATP + 1-phosphatidyl-1D-myo-inositol (1-18:1, 2-18:1) → H+ + ADP + 1-phosphatidyl-1D-myo-inositol 4-phosphate (1-18:1, 2-18:1) in the Golgi membrane. phosphatidylinositol 4-kinase (1-18:1, 2-18:1), Golgi membrane (EC 2.7.1.67), encoded by FRQ1 and PIK1.
- H2O + 1-phosphatidyl-1D-myo-inositol 4-phosphate (1-18:1, 2-18:1) → phosphate + 1-phosphatidyl-1D-myo-inositol (1-18:1, 2-18:1) in the Golgi membrane. PI 4-P phosphatase (1-18:1, 2-18:1), Golgi membrane (EC 3.1.3.-), encoded by SAC1.
- H2O + 1-phosphatidyl-1D-myo-inositol 3,5-bisphosphate (1-16:0, 2-16:1) → 1-phosphatidyl-1D-myo-inositol 3-phosphate (1-16:0, 2-16:1) + phosphate in the cell envelope. PI 3,5-P2 phosphatase (1-16:0, 2-16:1), cell envelope (EC 3.1.3.-, 3.1.3.36), encoded by AW171_hschr31547 or INP53.
- H2O + 1-phosphatidyl-1D-myo-inositol 3-phosphate (1-16:0, 2-16:1) → 1-phosphatidyl-1D-myo-inositol (1-16:0, 2-16:1) + phosphate in the cell envelope. PI 3-P phosphatase (1-16:0, 2-16:1), cell envelope (EC 3.1.3.-, 3.1.3.36), encoded by AW171_hschr31547 or INP53.
- ATP + 1-phosphatidyl-1D-myo-inositol (1-16:0, 2-16:1) → H+ + ADP + 1-phosphatidyl-1D-myo-inositol 4-phosphate (1-16:0, 2-16:1) in the cell envelope. phosphatidylinositol 4-kinase (1-16:0, 2-16:1), cell envelope (EC 2.7.1.67), encoded by LSB6 or STT4.
- ATP + 1-phosphatidyl-1D-myo-inositol 4-phosphate (1-16:0, 2-16:1) → H+ + ADP + 1-phosphatidyl-1D-myo-inositol 4,5-bisphosphate (1-16:0, 2-16:1) in the cell envelope. PI 4-P 5-kinase (1-16:0, 2-16:1), cell envelope (EC 2.7.1.68), encoded by MSS4.
- 1-phosphatidyl-1D-myo-inositol 4,5-bisphosphate (1-16:0, 2-16:1) + H2O → 1-phosphatidyl-1D-myo-inositol 4-phosphate (1-16:0, 2-16:1) + phosphate in the cell envelope. PI 4,5-P2 phosphatase (1-16:0, 2-16:1), cell envelope (EC 3.1.3.-, 3.1.3.36), encoded by INP51 or AW171_hschr31547 or INP53.
- 1-phosphatidyl-1D-myo-inositol 4-phosphate (1-16:0, 2-16:1) + H2O → 1-phosphatidyl-1D-myo-inositol (1-16:0, 2-16:1) + phosphate in the cell envelope. PI 4-P phosphatase (1-16:0, 2-16:1), cell envelope (EC 3.1.3.-, 3.1.3.36), encoded by AW171_hschr31547 or INP53.
- H2O + 1-phosphatidyl-1D-myo-inositol 3,5-bisphosphate (1-16:1, 2-16:1) → phosphate + 1-phosphatidyl-1D-myo-inositol 3-phosphate (1-16:1, 2-16:1) in the cell envelope. PI 3,5-P2 phosphatase (1-16:1, 2-16:1), cell envelope (EC 3.1.3.-, 3.1.3.36), encoded by AW171_hschr31547 or INP53.
- H2O + 1-phosphatidyl-1D-myo-inositol 3-phosphate (1-16:1, 2-16:1) → 1-phosphatidyl-1D-myo-inositol (1-16:1, 2-16:1) + phosphate in the cell envelope. PI 3-P phosphatase (1-16:1, 2-16:1), cell envelope (EC 3.1.3.-, 3.1.3.36), encoded by AW171_hschr31547 or INP53.
- ATP + 1-phosphatidyl-1D-myo-inositol (1-16:1, 2-16:1) → H+ + ADP + 1-phosphatidyl-1D-myo-inositol 4-phosphate (1-16:1, 2-16:1) in the cell envelope. phosphatidylinositol 4-kinase (1-16:1, 2-16:1), cell envelope (EC 2.7.1.67), encoded by LSB6 or STT4.
- ATP + 1-phosphatidyl-1D-myo-inositol 4-phosphate (1-16:1, 2-16:1) → H+ + ADP + 1-phosphatidyl-1D-myo-inositol 4,5-bisphosphate (1-16:1, 2-16:1) in the cell envelope. PI 4-P 5-kinase (1-16:1, 2-16:1), cell envelope (EC 2.7.1.68), encoded by MSS4.
- 1-phosphatidyl-1D-myo-inositol 4,5-bisphosphate (1-16:1, 2-16:1) + H2O → 1-phosphatidyl-1D-myo-inositol 4-phosphate (1-16:1, 2-16:1) + phosphate in the cell envelope. PI 4,5-P2 phosphatase (1-16:1, 2-16:1), cell envelope (EC 3.1.3.-, 3.1.3.36), encoded by INP51 or AW171_hschr31547 or INP53.
- 1-phosphatidyl-1D-myo-inositol 4-phosphate (1-16:1, 2-16:1) + H2O → 1-phosphatidyl-1D-myo-inositol (1-16:1, 2-16:1) + phosphate in the cell envelope. PI 4-P phosphatase (1-16:1, 2-16:1), cell envelope (EC 3.1.3.-, 3.1.3.36), encoded by AW171_hschr31547 or INP53.
- H2O + 1-phosphatidyl-1D-myo-inositol 3,5-bisphosphate (1-18:0, 2-16:1) → phosphate + 1-phosphatidyl-1D-myo-inositol 3-phosphate (1-18:0, 2-16:1) in the cell envelope. PI 3,5-P2 phosphatase (1-18:0, 2-16:1), cell envelope (EC 3.1.3.-, 3.1.3.36), encoded by AW171_hschr31547 or INP53.
- H2O + 1-phosphatidyl-1D-myo-inositol 3-phosphate (1-18:0, 2-16:1) → 1-phosphatidyl-1D-myo-inositol (1-18:0, 2-16:1) + phosphate in the cell envelope. PI 3-P phosphatase (1-18:0, 2-16:1), cell envelope (EC 3.1.3.-, 3.1.3.36), encoded by AW171_hschr31547 or INP53.
- ATP + 1-phosphatidyl-1D-myo-inositol (1-18:0, 2-16:1) → H+ + ADP + 1-phosphatidyl-1D-myo-inositol 4-phosphate (1-18:0, 2-16:1) in the cell envelope. phosphatidylinositol 4-kinase (1-18:0, 2-16:1), cell envelope (EC 2.7.1.67), encoded by LSB6 or STT4.
- ATP + 1-phosphatidyl-1D-myo-inositol 4-phosphate (1-18:0, 2-16:1) → H+ + ADP + 1-phosphatidyl-1D-myo-inositol 4,5-bisphosphate (1-18:0, 2-16:1) in the cell envelope. PI 4-P 5-kinase (1-18:0, 2-16:1), cell envelope (EC 2.7.1.68), encoded by MSS4.
- 1-phosphatidyl-1D-myo-inositol 4,5-bisphosphate (1-18:0, 2-16:1) + H2O → 1-phosphatidyl-1D-myo-inositol 4-phosphate (1-18:0, 2-16:1) + phosphate in the cell envelope. PI 4,5-P2 phosphatase (1-18:0, 2-16:1), cell envelope (EC 3.1.3.-, 3.1.3.36), encoded by INP51 or AW171_hschr31547 or INP53.
- 1-phosphatidyl-1D-myo-inositol 4-phosphate (1-18:0, 2-16:1) + H2O → 1-phosphatidyl-1D-myo-inositol (1-18:0, 2-16:1) + phosphate in the cell envelope. PI 4-P phosphatase (1-18:0, 2-16:1), cell envelope (EC 3.1.3.-, 3.1.3.36), encoded by AW171_hschr31547 or INP53.
- H2O + 1-phosphatidyl-1D-myo-inositol 3,5-bisphosphate (1-18:1, 2-16:1) → phosphate + 1-phosphatidyl-1D-myo-inositol 3-phosphate (1-18:1, 2-16:1) in the cell envelope. PI 3,5-P2 phosphatase (1-18:1, 2-16:1), cell envelope (EC 3.1.3.-, 3.1.3.36), encoded by AW171_hschr31547 or INP53.
- H2O + 1-phosphatidyl-1D-myo-inositol 3-phosphate (1-18:1, 2-16:1) → 1-phosphatidyl-1D-myo-inositol (1-18:1, 2-16:1) + phosphate in the cell envelope. PI 3-P phosphatase (1-18:1, 2-16:1), cell envelope (EC 3.1.3.-, 3.1.3.36), encoded by AW171_hschr31547 or INP53.
- ATP + 1-phosphatidyl-1D-myo-inositol (1-18:1, 2-16:1) → H+ + ADP + 1-phosphatidyl-1D-myo-inositol 4-phosphate (1-18:1, 2-16:1) in the cell envelope. phosphatidylinositol 4-kinase (1-18:1, 2-16:1), cell envelope (EC 2.7.1.67), encoded by LSB6 or STT4.
- ATP + 1-phosphatidyl-1D-myo-inositol 4-phosphate (1-18:1, 2-16:1) → H+ + ADP + 1-phosphatidyl-1D-myo-inositol 4,5-bisphosphate (1-18:1, 2-16:1) in the cell envelope. PI 4-P 5-kinase (1-18:1, 2-16:1), cell envelope (EC 2.7.1.68), encoded by MSS4.
- 1-phosphatidyl-1D-myo-inositol 4,5-bisphosphate (1-18:1, 2-16:1) + H2O → 1-phosphatidyl-1D-myo-inositol 4-phosphate (1-18:1, 2-16:1) + phosphate in the cell envelope. PI 4,5-P2 phosphatase (1-18:1, 2-16:1), cell envelope (EC 3.1.3.-, 3.1.3.36), encoded by INP51 or AW171_hschr31547 or INP53.
- 1-phosphatidyl-1D-myo-inositol 4-phosphate (1-18:1, 2-16:1) + H2O → 1-phosphatidyl-1D-myo-inositol (1-18:1, 2-16:1) + phosphate in the cell envelope. PI 4-P phosphatase (1-18:1, 2-16:1), cell envelope (EC 3.1.3.-, 3.1.3.36), encoded by AW171_hschr31547 or INP53.
- H2O + 1-phosphatidyl-1D-myo-inositol 3,5-bisphosphate (1-16:0, 2-18:1) → phosphate + 1-phosphatidyl-1D-myo-inositol 3-phosphate (1-16:0, 2-18:1) in the cell envelope. PI 3,5-P2 phosphatase (1-16:0, 2-18:1), cell envelope (EC 3.1.3.-, 3.1.3.36), encoded by AW171_hschr31547 or INP53.
- H2O + 1-phosphatidyl-1D-myo-inositol 3-phosphate (1-16:0, 2-18:1) → 1-phosphatidyl-1D-myo-inositol (1-16:0, 2-18:1) + phosphate in the cell envelope. PI 3-P phosphatase (1-16:0, 2-18:1), cell envelope (EC 3.1.3.-, 3.1.3.36), encoded by AW171_hschr31547 or INP53.
- ATP + 1-phosphatidyl-1D-myo-inositol (1-16:0, 2-18:1) → H+ + ADP + 1-phosphatidyl-1D-myo-inositol 4-phosphate (1-16:0, 2-18:1) in the cell envelope. phosphatidylinositol 4-kinase (1-16:0, 2-18:1), cell envelope (EC 2.7.1.67), encoded by LSB6 or STT4.
- ATP + 1-phosphatidyl-1D-myo-inositol 4-phosphate (1-16:0, 2-18:1) → H+ + ADP + 1-phosphatidyl-1D-myo-inositol 4,5-bisphosphate (1-16:0, 2-18:1) in the cell envelope. PI 4-P 5-kinase (1-16:0, 2-18:1), cell envelope (EC 2.7.1.68), encoded by MSS4.
- 1-phosphatidyl-1D-myo-inositol 4,5-bisphosphate (1-16:0, 2-18:1) + H2O → 1-phosphatidyl-1D-myo-inositol 4-phosphate (1-16:0, 2-18:1) + phosphate in the cell envelope. PI 4,5-P2 phosphatase (1-16:0, 2-18:1), cell envelope (EC 3.1.3.-, 3.1.3.36), encoded by INP51 or AW171_hschr31547 or INP53.
- 1-phosphatidyl-1D-myo-inositol 4-phosphate (1-16:0, 2-18:1) + H2O → 1-phosphatidyl-1D-myo-inositol (1-16:0, 2-18:1) + phosphate in the cell envelope. PI 4-P phosphatase (1-16:0, 2-18:1), cell envelope (EC 3.1.3.-, 3.1.3.36), encoded by AW171_hschr31547 or INP53.
- H2O + 1-phosphatidyl-1D-myo-inositol 3,5-bisphosphate (1-16:1, 2-18:1) → phosphate + 1-phosphatidyl-1D-myo-inositol 3-phosphate (1-16:1, 2-18:1) in the cell envelope. PI 3,5-P2 phosphatase (1-16:1, 2-18:1), cell envelope (EC 3.1.3.-, 3.1.3.36), encoded by AW171_hschr31547 or INP53.
- H2O + 1-phosphatidyl-1D-myo-inositol 3-phosphate (1-16:1, 2-18:1) → 1-phosphatidyl-1D-myo-inositol (1-16:1, 2-18:1) + phosphate in the cell envelope. PI 3-P phosphatase (1-16:1, 2-18:1), cell envelope (EC 3.1.3.-, 3.1.3.36), encoded by AW171_hschr31547 or INP53.
- ATP + 1-phosphatidyl-1D-myo-inositol (1-16:1, 2-18:1) → H+ + ADP + 1-phosphatidyl-1D-myo-inositol 4-phosphate (1-16:1, 2-18:1) in the cell envelope. phosphatidylinositol 4-kinase (1-16:1, 2-18:1), cell envelope (EC 2.7.1.67), encoded by LSB6 or STT4.
- ATP + 1-phosphatidyl-1D-myo-inositol 4-phosphate (1-16:1, 2-18:1) → H+ + ADP + 1-phosphatidyl-1D-myo-inositol 4,5-bisphosphate (1-16:1, 2-18:1) in the cell envelope. PI 4-P 5-kinase (1-16:1, 2-18:1), cell envelope (EC 2.7.1.68), encoded by MSS4.
- 1-phosphatidyl-1D-myo-inositol 4,5-bisphosphate (1-16:1, 2-18:1) + H2O → 1-phosphatidyl-1D-myo-inositol 4-phosphate (1-16:1, 2-18:1) + phosphate in the cell envelope. PI 4,5-P2 phosphatase (1-16:1, 2-18:1), cell envelope (EC 3.1.3.-, 3.1.3.36), encoded by INP51 or AW171_hschr31547 or INP53.
- 1-phosphatidyl-1D-myo-inositol 4-phosphate (1-16:1, 2-18:1) + H2O → 1-phosphatidyl-1D-myo-inositol (1-16:1, 2-18:1) + phosphate in the cell envelope. PI 4-P phosphatase (1-16:1, 2-18:1), cell envelope (EC 3.1.3.-, 3.1.3.36), encoded by AW171_hschr31547 or INP53.
- H2O + 1-phosphatidyl-1D-myo-inositol 3,5-bisphosphate (1-18:0, 2-18:1) → phosphate + 1-phosphatidyl-1D-myo-inositol 3-phosphate (1-18:0, 2-18:1) in the cell envelope. PI 3,5-P2 phosphatase (1-18:0, 2-18:1), cell envelope (EC 3.1.3.-, 3.1.3.36), encoded by AW171_hschr31547 or INP53.
- H2O + 1-phosphatidyl-1D-myo-inositol 3-phosphate (1-18:0, 2-18:1) → 1-phosphatidyl-1D-myo-inositol (1-18:0, 2-18:1) + phosphate in the cell envelope. PI 3-P phosphatase (1-18:0, 2-18:1), cell envelope (EC 3.1.3.-, 3.1.3.36), encoded by AW171_hschr31547 or INP53.
- ATP + 1-phosphatidyl-1D-myo-inositol (1-18:0, 2-18:1) → H+ + ADP + 1-phosphatidyl-1D-myo-inositol 4-phosphate (1-18:0, 2-18:1) in the cell envelope. phosphatidylinositol 4-kinase (1-18:0, 2-18:1), cell envelope (EC 2.7.1.67), encoded by LSB6 or STT4.
- ATP + 1-phosphatidyl-1D-myo-inositol 4-phosphate (1-18:0, 2-18:1) → H+ + ADP + 1-phosphatidyl-1D-myo-inositol 4,5-bisphosphate (1-18:0, 2-18:1) in the cell envelope. PI 4-P 5-kinase (1-18:0, 2-18:1), cell envelope (EC 2.7.1.68), encoded by MSS4.
- 1-phosphatidyl-1D-myo-inositol 4,5-bisphosphate (1-18:0, 2-18:1) + H2O → 1-phosphatidyl-1D-myo-inositol 4-phosphate (1-18:0, 2-18:1) + phosphate in the cell envelope. PI 4,5-P2 phosphatase (1-18:0, 2-18:1), cell envelope (EC 3.1.3.-, 3.1.3.36), encoded by INP51 or AW171_hschr31547 or INP53.
- 1-phosphatidyl-1D-myo-inositol 4-phosphate (1-18:0, 2-18:1) + H2O → 1-phosphatidyl-1D-myo-inositol (1-18:0, 2-18:1) + phosphate in the cell envelope. PI 4-P phosphatase (1-18:0, 2-18:1), cell envelope (EC 3.1.3.-, 3.1.3.36), encoded by AW171_hschr31547 or INP53.